Target: Tgfbrap1
Organism: Mus musculus (translated from human by orthology)
Evidence: text mining, prediction, high-throughput screens or automatic expansion of pathway diagrams; not curated as such by hand
Identifier: Q3UR70
Protein name: Transforming growth factor-beta receptor-associated protein 1

Text-mined or predicted regulation:
1. Ncor1 induces transcription of Tgfbrap1 [ExTRI; PMID 20466759]
2. Transcription factors without a cited paper, each regulates transcription of Tgfbrap1: Cebpa, Ctcf, E2f4, Egr1, Foxa1, Gata2, Hnf4a, Mitf, Stat1, Tal1, Tfap2c [PAZAR, DoRothEA confidence D]; Myb, Myc [RegNetwork, TRED, DoRothEA confidence D]; Usf2 [HOCOMOCO, ReMap, DoRothEA confidence C]